Organism: Eucalyptus grandis
Source: MapMan bin assignment (MapMan 3, Phytozome 201)

Genes assigned to this bin (21):
- EUGRSUZ_B01507
- EUGRSUZ_L02487
- LOC104415287 (autophagy-related protein 8h)
- LOC104420966 (autophagy-related protein 18c)
- LOC104424355 (autophagy-related protein 3)
- LOC104425912 (ubiquitin-like-conjugating enzyme ATG10)
- LOC104426486 (cysteine protease ATG4)
- LOC104426737 (autophagy-related protein 18a)
- LOC104427568 (ubiquitin-like modifier-activating enzyme atg7)
- LOC104432360 (autophagy-related protein 18h)
- LOC104441406 (autophagy-related protein 8C)
- LOC104441898 (autophagy-related protein 8f)
- LOC104444408 (autophagy-related protein 8f)
- LOC104445703 (autophagy-related protein 8B)
- LOC104446319 (autophagy-related protein 8f)
- LOC104450013 (ubiquitin-like protein ATG12)
- LOC104450205 (autophagy-related protein 18f)
- LOC104450246 (autophagy-related protein 8C-like)
- LOC104457071 (autophagy-related protein 18g)
- XM_030623065.1
- XM_030641496.1

MapMan bin: protein > degradation > autophagy
Identifier: 29.5.2
Parent bin: protein > degradation
